Organism: Lolium perenne
Source: MapMan bin assignment (PLAZA 5.0)

Genes assigned to this bin (2):
- V3.Lp_chr3_0G11566
- V3.Lp_chr1_0G4382

MapMan bin: Amino acid metabolism > degradation > branched-chain amino acid > branched-chain alpha-keto acid dehydrogenase complex > dihydrolipoamide dehydrogenase component E3
Identifier: 4.2.7.2.3
Parent bin: Amino acid metabolism > degradation > branched-chain amino acid > branched-chain alpha-keto acid dehydrogenase complex
